D-Amino acid metabolism - Thermosipho ferrireducens
KEGG pathway tfe00470
Organism: Thermosipho ferrireducens (Prokaryotes > Bacteria > Thermotogota > Thermosipho)
Genes are placed on KEGG's reference pathway by orthology. The organism may not use every step.
Class: Metabolism > Metabolism of other amino acids

## Reactions
* D-Ornithine <=> (2R,4S)-2,4-Diaminopentanoate (R02461, EC 5.4.3.5). Catalysed by D-ornithine 4,5-aminomutase subunit beta: JYK00_04220; D-ornithine 4,5-aminomutase subunit alpha: JYK00_04215.
* (2R,4S)-2,4-Diaminopentanoate <=> 2-Amino-4-oxopentanoic acid. (2R,4S)-2,4-Diaminopentanoate + H2O + NAD+ <=> 2-Amino-4-oxopentanoic acid + Ammonia + NADH + H+ (R04200, EC 1.4.1.12, 1.4.1.26). Catalysed by 2,4-diaminopentanoate dehydrogenase: JYK00_04200.
* (2R,4S)-2,4-Diaminopentanoate <=> 2-Amino-4-oxopentanoic acid. (2R,4S)-2,4-Diaminopentanoate + NADP+ + H2O <=> 2-Amino-4-oxopentanoic acid + NADPH + Ammonia + H+ (R04201, EC 1.4.1.12). Catalysed by 2,4-diaminopentanoate dehydrogenase: JYK00_04200.
* L-Alanine <=> D-Alanine (R00401, EC 5.1.1.1). Catalysed by alanine racemase: alr (JYK00_05230).
* D-Alanine => D-Alanyl-D-alanine. ATP + 2 D-Alanine <=> ADP + Orthophosphate + D-Alanyl-D-alanine (R01150, EC 6.3.2.4). Catalysed by D-alanine-D-alanine ligase: JYK00_09165, JYK00_02095.
* D-Glutamine => D-Glutamate. D-Glutamine + H2O <=> D-Glutamate + Ammonia (R01579, EC 3.5.1.2). Catalysed by phosphoribosylformylglycinamidine synthase subunit PurQ / glutaminase: purQ (JYK00_01845).
* D-Glutamate => UDP-N-acetylmuramoyl-L-alanyl-D-glutamate. ATP + UDP-N-acetylmuramoyl-L-alanine + D-Glutamate <=> ADP + Orthophosphate + UDP-N-acetylmuramoyl-L-alanyl-D-glutamate (R02783, EC 6.3.2.9). Catalysed by UDP-N-acetylmuramoylalanine--D-glutamate ligase: murD (JYK00_04965).
* N-Acetyl-D-glutamate <=> N-Acetyl-L-glutamate (R13097, EC 5.1.1.25). Catalysed by L-Ala-D/L-Glu epimerase / N-acetyl-D-glutamate racemase: JYK00_08525.
* L-Glutamate <=> D-Glutamate (R00260, EC 5.1.1.3). Catalysed by glutamate racemase: murI (JYK00_06255).
* L-Ornithine <=> D-Ornithine (R00672, EC 5.1.1.12). Catalysed by ornithine racemase: JYK00_08860.
* D-Proline => 5-Aminopentanoate. 5-Aminopentanoate <=> D-Proline (R02825, EC 1.4.1.12). Catalysed by 2,4-diaminopentanoate dehydrogenase: JYK00_04200.
* LL-2,6-Diaminoheptanedioate <=> meso-2,6-Diaminoheptanedioate (R02735, EC 5.1.1.7). Catalysed by diaminopimelate epimerase: dapF (JYK00_04560).
* meso-2,6-Diaminoheptanedioate => L-Lysine. meso-2,6-Diaminoheptanedioate <=> L-Lysine + CO2 (R00451, EC 4.1.1.20). Catalysed by diaminopimelate decarboxylase: lysA (JYK00_03540).
* D-Lysine <=> (2R,5S)-2,5-Diaminohexanoate (R02852, EC 5.4.3.3). Catalysed by beta-lysine 5,6-aminomutase alpha subunit: JYK00_06015; beta-lysine 5,6-aminomutase beta subunit: JYK00_06010.
* (2R,5S)-2,5-Diaminohexanoate => 2-Amino-5-oxohexanoate. (2R,5S)-2,5-Diaminohexanoate + H2O + NAD+ <=> 2-Amino-5-oxohexanoate + Ammonia + NADH + H+ (R04687, EC 1.4.1.12). Catalysed by 2,4-diaminopentanoate dehydrogenase: JYK00_04200.
* (2R,5S)-2,5-Diaminohexanoate => 2-Amino-5-oxohexanoate. (2R,5S)-2,5-Diaminohexanoate + H2O + NADP+ <=> 2-Amino-5-oxohexanoate + Ammonia + NADPH + H+ (R04688, EC 1.4.1.12). Catalysed by 2,4-diaminopentanoate dehydrogenase: JYK00_04200.
